One subsystem of EMBL GEMs Hyphomicrobium nitrativorans NL23, a genome-scale metabolic model of Hyphomicrobium nitrativorans NL23: 12 reactions and 13 genes.
The model file names no subsystems; reactions are grouped by the subsystem or pathway that their identifiers have in BiGG, VMH, KEGG or MetaCyc, so a group may be only a fragment of its pathway.

reaction | equation | compartment | EC | gene rule | PMID
Aspartate kinase | L-Aspartate + ATP <=> 4-Phospho-L-aspartate + ADP | cytosol | 2.7.2.4 | WP_023786064.1 | -
Aspartate-semialdehyde dehydrogenase | L-Aspartate 4-semialdehyde + NADP+ + Phosphate <=> 4-Phospho-L-aspartate + H+ + NADPH | cytosol | 1.2.1.11 | WP_023785828.1 | -
L-allo-threonine dehydrogenase | L-Allo-threonine + NADP+ <=> L-2-Amino-3-oxobutanoate + H+ + NADPH | cytosol | 1.1.1.381 | WP_023786549.1 or WP_023787403.1 | -
Homoserine dehydrogenase (NADPH) | L-Homoserine + NADP+ <=> L-Aspartate 4-semialdehyde + H+ + NADPH | cytosol | 1.1.1.3 | WP_023787137.1 | -
Dihydrodipicolinate synthase | L-Aspartate 4-semialdehyde + Pyruvate => 2,3-Dihydrodipicolinate + H+ + 2 H2O | cytosol | - | WP_023788414.1 | -
Homoserine kinase | ATP + L-Homoserine => ADP + H+ + O-Phospho-L-homoserine | cytosol | 2.7.1.39 | WP_023786508.1 | -
Threonine synthase | H2O + O-Phospho-L-homoserine => Phosphate + L-Threonine | cytosol | 4.2.3.1 | WP_041316320.1 | -
Succinyl-diaminopimelate desuccinylase | H2O + N-Succinyl-LL-2,6-diaminoheptanedioate => LL-2,6-Diaminoheptanedioate + Succinate | cytosol | 3.5.1.18 | - | -
Diaminopimelate epimerase | LL-2,6-Diaminoheptanedioate <=> Meso-2,6-Diaminoheptanedioate | cytosol | 5.1.1.7 | WP_041316169.1 | -
Diaminopimelate decarboxylase | Meso-2,6-Diaminoheptanedioate + H+ => CO2 + L-Lysine | cytosol | 4.1.1.20 | WP_023785868.1 | -
Succinyldiaminopimelate transaminase | 2-Oxoglutarate + N-Succinyl-LL-2,6-diaminoheptanedioate <=> L-Glutamate + N-Succinyl-2-L-amino-6-oxoheptanedioate | cytosol | 2.6.1.17 | WP_023787105.1 or WP_041316866.1 | -
Tetrahydrodipicolinate succinylase | H2O + Succinyl-CoA + 2,3,4,5-Tetrahydrodipicolinate => CoA + N-Succinyl-2-L-amino-6-oxoheptanedioate | cytosol | 2.3.1.117 | WP_023785864.1 | -

Subsystem: Threonine and Lysine Metabolism